# Protein biosynthesis > translation elongation > eEF2 mRNA-translocation factor activity > regulatory eEF2 diphthamide-modification > diphthamide biosynthesis protein (DPH2)

Organism: Beta vulgaris subsp. vulgaris
Source: MapMan bin assignment (MapMan store resource 534)

Genes assigned to this bin (1):
- bv9_222090_zkce

Identifier: 17.4.2.2.2
Parent bin: Protein biosynthesis > translation elongation > eEF2 mRNA-translocation factor activity > regulatory eEF2 diphthamide-modification
